Organism: Anaerostipes caccae L1-92. Proteins placed by automatic annotation (unreviewed entries).

Sub-pathway: CoA from (R)-pantothenate
Step 1 of 5: pantothenate kinase (EC 2.7.1.33). Genes: coaX (ANACAC_00227, B0M9C5)
  (R)-pantothenate + ATP = (R)-4'-phosphopantothenate + ADP + H(+) [RHEA:16373]
Step 3 of 5: phosphopantothenoylcysteine decarboxylase (EC 4.1.1.36); phosphopantothenate--cysteine ligase (CTP) (EC 6.3.2.5). Genes: coaBC (ANACAC_03112, B0MI00)
  N-[(R)-4-phosphopantothenoyl]-L-cysteine + H(+) = (R)-4'-phosphopantetheine + CO2 [RHEA:16793]
  (R)-4'-phosphopantothenate + L-cysteine + CTP = N-[(R)-4-phosphopantothenoyl]-L-cysteine + CMP + diphosphate + H(+) [RHEA:19397]
Step 4 of 5: pantetheine-phosphate adenylyltransferase (EC 2.7.7.3). Genes: coaD (ANACAC_00348, B0M9X5)
  (R)-4'-phosphopantetheine + ATP + H(+) = 3'-dephospho-CoA + diphosphate [RHEA:19801]
Step 5 of 5: dephospho-CoA kinase (EC 2.7.1.24). Genes: coaE (ANACAC_01818, B0ME25)
  3'-dephospho-CoA + ATP = ADP + CoA + H(+) [RHEA:18245]

Pathway: coenzyme A biosynthesis (cofactor biosynthesis) in Anaerostipes caccae L1-92.
